One subsystem of EMBL GEMs Tepidimonas taiwanensis VT154 175, a genome-scale metabolic model of Tepidimonas taiwanensis VT154 175: 86 reactions and 52 genes.
The model file names no subsystems; reactions are grouped by the subsystem or pathway that their identifiers have in BiGG, VMH, KEGG or MetaCyc, so a group may be only a fragment of its pathway.

- AMP + ATP <=> 2 ADP in the cytosol. Adenylate kinase (EC 2.7.4.3), encoded by WP_043701397.1.
- AMP + GTP <=> ADP + GDP in the cytosol. Adentylate kinase (GTP) (EC 2.7.4.4), encoded by WP_043701397.1.
- ATP => CAMP + Diphosphate in the cytosol. Adenylate cyclase (EC 4.6.1.1), no gene assigned.
- CAMP + H2O => AMP + H+ in the cytosol. 3',5'-cyclic-nucleotide phosphodiesterase (EC 3.1.4.53), encoded by WP_082007731.1.
- AMP + H2O => Adenine + Alpha-D-Ribose 5-phosphate in the cytosol. AMP nucleosidase (EC 3.2.2.4), encoded by WP_043701154.1.
- Adenine + 5-Phospho-alpha-D-ribose 1-diphosphate => AMP + Diphosphate in the cytosol. Adenine phosphoribosyltransferase (EC 2.4.2.8), encoded by WP_043699595.1.
- Adenosine + Phosphate <=> Adenine + Alpha-D-Ribose 1-phosphate in the cytosol. Purine-nucleoside phosphorylase (Adenosine) (EC 2.4.2.1), encoded by WP_082007755.1.
- Deoxyadenosine + Phosphate <=> 2-Deoxy-D-ribose 1-phosphate + Adenine in the cytosol. Purine-nucleoside phosphorylase (Deoxyadenosine) (EC 2.4.2.1), encoded by WP_082007755.1.
- Deoxyuridine + Phosphate <=> 2-Deoxy-D-ribose 1-phosphate + Uracil in the cytosol. Deoxyuridine phosphorylase (EC 2.4.2.4), encoded by WP_043703862.1 or WP_082007682.1.
- Deoxyguanosine + Phosphate <=> 2-Deoxy-D-ribose 1-phosphate + Guanine in the cytosol. Purine-nucleoside phosphorylase (Deoxyguanosine) (EC 2.4.2.4), encoded by WP_082007755.1.
- Deoxyinosine + Phosphate <=> 2-Deoxy-D-ribose 1-phosphate + Hypoxanthine in the cytosol. Purine-nucleoside phosphorylase (Deoxyinosine) (EC 2.4.2.4), encoded by WP_082007755.1.
- Phosphate + Thymidine <=> 2-Deoxy-D-ribose 1-phosphate + Thymine in the cytosol. Thymidine phosphorylase (EC 2.4.2.4), encoded by WP_043703862.1 or WP_082007682.1.
- H2O + Hypoxanthine + Nicotinamide adenine dinucleotide => H+ + Nicotinamide adenine dinucleotide - reduced + Xanthine in the cytosol. Hypoxanthine dehydrogenase (EC 1.17.1.4), encoded by WP_043703189.1 and WP_082007709.1.
- Phosphate + Xanthosine <=> Alpha-D-Ribose 1-phosphate + Xanthine in the cytosol. Purine-nucleoside phosphorylase (Xanthosine) (EC 2.4.2.1), encoded by WP_082007755.1.
- Guanosine + Phosphate <=> Guanine + Alpha-D-Ribose 1-phosphate in the cytosol. Purine-nucleoside phosphorylase (Guanosine) (EC 2.4.2.15), encoded by WP_082007755.1.
- Guanine + H+ + H2O => Ammonium + Xanthine in the cytosol. Guanine deaminase (EC 3.5.4.3), encoded by WP_052231718.1.
- H2O + Nicotinamide adenine dinucleotide + Xanthine => H+ + Nicotinamide adenine dinucleotide - reduced + Urate in the cytosol. Xanthine dehydrogenase (EC 1.17.1.4), encoded by WP_043703189.1 and WP_082007709.1.
- 5-Phospho-alpha-D-ribose 1-diphosphate + Xanthine => Diphosphate + Xanthosine 5'-phosphate in the cytosol. Xanthine phosphoribosyltransferase (EC 2.4.2.8), encoded by WP_043701661.1.
- H2O + Xanthosine 5'-phosphate => Phosphate + Xanthosine in the cytosol. 5'-nucleotidase (XMP) (EC 3.1.3.5), encoded by WP_043698892.1 or WP_082007512.1.
- Guanine + 5-Phospho-alpha-D-ribose 1-diphosphate => GMP + Diphosphate in the cytosol. Guanine phosphoribosyltransferase (EC 2.4.2.8), encoded by WP_043701661.1.
- ATP + GMP <=> ADP + GDP in the cytosol. Guanylate kinase (GMP:ATP) (EC 2.7.4.8), encoded by WP_043701531.1.
- GMP + H2O => Guanosine + Phosphate in the cytosol. 5'-nucleotidase (GMP) (EC 3.1.3.5), encoded by WP_043698892.1 or WP_082007512.1.
- Inosine + Phosphate <=> Hypoxanthine + Alpha-D-Ribose 1-phosphate in the cytosol. Purine-nucleoside phosphorylase (Inosine) (EC 2.4.2.15), encoded by WP_082007755.1.
- Hypoxanthine + 5-Phospho-alpha-D-ribose 1-diphosphate => IMP + Diphosphate in the cytosol. Hypoxanthine phosphoribosyltransferase (Hypoxanthine) (EC 2.4.2.8), encoded by WP_043701661.1.
- H2O + IMP => Inosine + Phosphate in the cytosol. 5'-nucleotidase (IMP) (EC 3.1.3.5), encoded by WP_043698892.1 or WP_082007512.1.
- 5-Phospho-alpha-D-ribose 1-diphosphate + Uracil => Diphosphate + UMP in the cytosol. Uracil phosphoribosyltransferase (EC 2.4.2.9), encoded by WP_043703836.1 or WP_043704075.1.
- H2O + UMP => Phosphate + Uridine in the cytosol. 5'-nucleotidase (UMP) (EC 3.1.3.5), encoded by WP_043698892.1 or WP_082007512.1 or WP_082007645.1.
- ATP + UMP <=> ADP + UDP in the cytosol. UMP kinase (EC 2.7.4.4), encoded by WP_043703543.1.
- 2 ATP + H+ => P1,P4-Bis(5'-adenosyl) tetraphosphate + Diphosphate in the cytosol. Ap4A synthetase (EC 2.7.7), encoded by WP_043698916.1.
- P1,P4-Bis(5'-adenosyl) tetraphosphate + H2O => 2 ADP + 2 H+ in the cytosol. Ap4A hydrolase (EC 3.6.1.41), encoded by WP_043701475.1.
- ATP + H+ + H2O => ITP + Ammonium in the cytosol. ATP amine hydrolysis (spontaneous) (EC 3.5.4.18), spontaneous (no gene).
- AMP + ITP <=> ADP + IDP in the cytosol. Adentylate kinase (ITP), encoded by WP_043701397.1.
- H2O + ITP => H+ + IDP + Phosphate in the cytosol. Nucleoside-triphosphatase (ITP) (EC 3.6.1.5), encoded by WP_043699128.1.
- H2O + ITP => H+ + IMP + Diphosphate in the cytosol. Nucleoside triphosphate pyrophosphorylase (itp) (EC 3.6.1.8), encoded by WP_043701369.1.
- Cytosine + H+ + H2O => Ammonium + Uracil in the cytosol. Cytosine deaminase (EC 3.5.4.1), encoded by WP_082007721.1.
- 2 GTP => 2 Diphosphate + Cyclic diguanosine monophosphate in the cytosol. Diguanylate cyclase, encoded by WP_043698002.1 or WP_043698048.1 or WP_043700993.1 or WP_043701592.1 or WP_043701969.1 or WP_043702860.1 or WP_052231531.1 or WP_052231586.1 or WP_082007399.1 or WP_082007633.1 or WP_082007731.1 or WP_082007756.1.
- GTP + H+ + H2O => Ammonium + XTP in the cytosol. GTP amine hydrolysis (spontaneous), spontaneous (no gene).
- H2O + XTP => H+ + Diphosphate + Xanthosine 5'-phosphate in the cytosol. Nucleoside triphosphate pyrophosphorylase (xtp) (EC 3.6.1.66), encoded by WP_043701369.1.
- H2O + 5-Phosphoguanylyl(3->5)guanosine => 2 GMP + H+ in the cytosol. Linear diguanylate phosphodiesterase, no gene assigned.
- ATP + GDP <=> ADP + GTP in the cytosol. Nucleoside-diphosphate kinase (ATP:GDP) (EC 2.7.4.6), encoded by WP_043701397.1 or WP_043701635.1.
- ATP + UDP <=> ADP + UTP in the cytosol. Nucleoside-diphosphate kinase (ATP:UDP) (EC 2.7.4.6), encoded by WP_043701397.1 or WP_043701635.1.
- Reduced thioredoxin + UTP => DUTP + H2O + Oxidized thioredoxin in the cytosol. Ribonucleoside triphosphate reductase  UTP (EC 1.17.4.2), encoded by WP_043698043.1.
- DUTP + H2O => DUMP + H+ + Diphosphate in the cytosol. DUTP diphosphatase (EC 3.6.1.23), encoded by WP_043699092.1.
- DUMP + H2O => Deoxyuridine + Phosphate in the cytosol. 5'-nucleotidase (dUMP) (EC 3.1.3.89), encoded by WP_082007512.1 or WP_082007645.1.
- DUMP + 5,10-Methylenetetrahydrofolate => 7,8-Dihydrofolate + DTMP in the cytosol. Thymidylate synthase (EC 2.1.1.45), encoded by WP_043701322.1 or WP_043702684.1.
- ATP + DTMP <=> ADP + DTDP in the cytosol. DTMP kinase (EC 2.7.4.9), no gene assigned.
- ATP + DTDP <=> ADP + DTTP in the cytosol. Nucleoside-diphosphate kinase (ATP:dTDP) (EC 2.7.4.6), encoded by WP_043701397.1 or WP_043701635.1.
- DTMP + H2O => Phosphate + Thymidine in the cytosol. 5'-nucleotidase (dTMP) (EC 3.1.3.89), encoded by WP_082007512.1 or WP_082007645.1.
- ATP + DUMP <=> ADP + DUDP in the cytosol. Uridylate kinase (dUMP) (EC 2.7.4.9), encoded by WP_043703543.1.
- ATP + DUDP <=> ADP + DUTP in the cytosol. Nucleoside-diphosphate kinase (ATP:dUDP) (EC 2.7.4.6), encoded by WP_043701397.1 or WP_043701635.1.
- ATP + H+ + Nicotinate D-ribonucleotide <=> Deamino-NAD+ + Diphosphate in the cytosol. Nicotinate-nucleotide adenylyltransferase (EC 2.7.7.18), encoded by WP_052231611.1.
- CMP + H2O => Cytidine + Phosphate in the cytosol. 5'-nucleotidase (CMP) (EC 3.1.3.91), encoded by WP_043698892.1 or WP_082007512.1.
- Cytidine + H+ + H2O => Ammonium + Uridine in the cytosol. Cytidine deaminase (EC 3.5.4.5), encoded by WP_043703865.1.
- AMP + H2O => Adenosine + Phosphate in the cytosol. 5'-nucleotidase (AMP) (EC 3.1.3.5), encoded by WP_043698892.1 or WP_082007512.1.
- Adenosine + H+ + H2O => Inosine + Ammonium in the cytosol. Adenosine deaminase (EC 3.5.4.4), encoded by WP_082007668.1 or WP_082007757.1.
- Adenosine + ATP => ADP + AMP + H+ in the cytosol. Adenosine kinase (EC 2.7.1.74), encoded by WP_043701397.1.
- GTP + H2O => GDP + H+ + Phosphate in the cytosol. Nucleoside-triphosphatase (GTP) (EC 3.6.5.6), encoded by WP_043699128.1.
- GTP + H2O => GMP + H+ + Diphosphate in the cytosol. Nucleoside triphosphate pyrophosphorylase (gtp) (EC 3.6.1.8), encoded by WP_052231546.1.
- ADP + Reduced thioredoxin => DADP + H2O + Oxidized thioredoxin in the cytosol. Ribonucleoside-diphosphate reductase (ADP) (EC 1.17.4.1), encoded by WP_043703231.1 or WP_043703295.1 or (WP_043703883.1 and WP_052231847.1).
- ATP + DAMP <=> ADP + DADP in the cytosol. Deoxyadenylate kinase (EC 2.7.4.3), encoded by WP_043698712.1 or WP_043701397.1.
- ATP + DADP <=> ADP + DATP in the cytosol. Nucleoside-diphosphate kinase (ATP:dADP) (EC 2.7.4.6), encoded by WP_043701397.1 or WP_043701635.1.
- DATP + H+ + H2O => DITP + Ammonium in the cytosol. DATP amine hydrolysis (spontaneous), spontaneous (no gene).
- DITP + H2O => DIMP + H+ + Diphosphate in the cytosol. Nucleoside triphosphate pyrophosphorylase (ditp) (EC 3.6.1.66), encoded by WP_043701369.1.
- DIMP + H2O => Deoxyinosine + Phosphate in the cytosol. 5'-nucleotidase (dIMP), encoded by WP_082007512.1.
- DATP + H2O => DAMP + H+ + Diphosphate in the cytosol. Nucleoside triphosphate pyrophosphorylase (datp) (EC 3.6.1.19), encoded by WP_082007573.1.
- DAMP + H2O => Deoxyadenosine + Phosphate in the cytosol. 5'-nucleotidase (dAMP) (EC 3.1.3.89), encoded by WP_082007512.1.
- Deoxyadenosine + H+ + H2O => Deoxyinosine + Ammonium in the cytosol. Deoxyadenosine deaminase (EC 3.5.4.4), encoded by WP_082007668.1.
- GDP + Reduced thioredoxin => DGDP + H2O + Oxidized thioredoxin in the cytosol. Ribonucleoside-diphosphate reductase (GDP) (EC 1.17.4.1), encoded by WP_043703231.1 or WP_043703295.1 or (WP_043703883.1 and WP_052231847.1).
- ATP + DGMP <=> ADP + DGDP in the cytosol. Deoxyguanylate kinase (dGMP:ATP) (EC 2.7.4.8), encoded by WP_043701531.1.
- ATP + DGDP <=> ADP + DGTP in the cytosol. Nucleoside-diphosphate kinase (ATP:dGDP) (EC 2.7.4.6), encoded by WP_043701397.1 or WP_043701635.1.
- DGTP + H2O => DGMP + H+ + Diphosphate in the cytosol. Nucleoside triphosphate pyrophosphorylase (dgtp) (EC 3.6.1.19), encoded by WP_052231546.1.
- DGMP + H2O => Deoxyguanosine + Phosphate in the cytosol. 5'-nucleotidase (dGMP) (EC 3.1.3.89), encoded by WP_082007512.1.
- DGTP + H2O => Deoxyguanosine + Inorganic triphosphate in the cytosol. Nucleoside triphosphate tripolyhydrolase (EC 3.1.5.1), encoded by WP_052231805.1.
- Reduced thioredoxin + UDP => DUDP + H2O + Oxidized thioredoxin in the cytosol. Ribonucleoside-diphosphate reductase (UDP) (EC 1.17.4.1), encoded by WP_043703231.1 or WP_043703295.1 or (WP_043703883.1 and WP_052231847.1).
- ATP + Reduced thioredoxin => DATP + H2O + Oxidized thioredoxin in the cytosol. Ribonucleoside triphosphate reductase  ATP (EC 1.17.4.2), encoded by WP_043698043.1.
- GTP + Reduced thioredoxin => DGTP + H2O + Oxidized thioredoxin in the cytosol. Ribonucleoside triphosphate reductase  GTP (EC 1.17.4.2), encoded by WP_043698043.1.
- DCTP + H+ + H2O => DUTP + Ammonium in the cytosol. DCTP deaminase (EC 3.5.4.13), encoded by WP_043699408.1.
- Deoxycytidine + H+ + H2O => Deoxyuridine + Ammonium in the cytosol. Deoxycytidine deaminase (EC 3.5.4.5), encoded by WP_043703865.1.
- ATP + CDP <=> ADP + CTP in the cytosol. Nucleoside-diphosphate kinase (ATP:CDP) (EC 2.7.4.6), encoded by WP_043701397.1 or WP_043701635.1.
- CTP + H2O => CDP + H+ + Phosphate in the cytosol. Nucleoside-triphosphatase (CTP) (EC 3.6.1.5), encoded by WP_043699128.1.
- CDP + Reduced thioredoxin => DCDP + H2O + Oxidized thioredoxin in the cytosol. Ribonucleoside-diphosphate reductase (CDP) (EC 1.17.4.1), encoded by WP_043703231.1 or WP_043703295.1 or (WP_043703883.1 and WP_052231847.1).
- ATP + DCDP <=> ADP + DCTP in the cytosol. Nucleoside-diphosphate kinase (ATP:dCDP) (EC 2.7.4.6), encoded by WP_043701397.1 or WP_043701635.1.
- DCTP + H2O => DCMP + H+ + Diphosphate in the cytosol. Nucleoside triphosphate pyrophosphorylase (dctp) (EC 3.6.1.65), encoded by WP_052231546.1.
- DCMP + H2O => Deoxycytidine + Phosphate in the cytosol. 5'-nucleotidase (dCMP) (EC 3.1.3.89), encoded by WP_082007512.1.
- CTP + H2O => CMP + H+ + Diphosphate in the cytosol. Nucleoside triphosphate pyrophosphorylase (ctp) (EC 3.6.1.8), encoded by WP_052231546.1.
- CTP + Reduced thioredoxin => DCTP + H2O + Oxidized thioredoxin in the cytosol. Ribonucleoside triphosphate reductase  CTP (EC 1.17.4.2), encoded by WP_043698043.1.

Genes: WP_082007668.1, WP_082007757.1, WP_043701397.1, WP_043699595.1, WP_043701154.1, WP_043701475.1, WP_043698916.1, WP_082007721.1, WP_043703865.1, WP_043698712.1, WP_043699408.1, WP_043701531.1, WP_043698002.1, WP_043698048.1, WP_043700993.1, WP_043701592.1, WP_043701969.1, WP_043702860.1, WP_052231531.1, WP_052231586.1, WP_082007399.1, WP_082007633.1, WP_082007731.1, WP_082007756.1, WP_043703862.1, WP_082007682.1, WP_043699092.1, WP_052231718.1, WP_043701661.1, WP_043703189.1, WP_082007709.1, WP_043701635.1, WP_052231611.1, WP_082007512.1, WP_082007645.1, WP_043698892.1, WP_043699128.1, WP_052231546.1, WP_043701369.1, WP_082007573.1, WP_052231805.1, WP_082007755.1, WP_043703231.1, WP_043703295.1, WP_043703883.1, WP_052231847.1, WP_043698043.1, WP_043701322.1, WP_043702684.1, WP_043703543.1, WP_043703836.1, WP_043704075.1

Subsystem: Nucleotide Salvage Pathway